A KEGG organism pathway
Organism: Trypanosoma cruzi (Eukaryotes > Protists > Euglenozoa > Kinetoplasts)
Derived from the reference map by orthology, which does not show that the pathway is active here.

Reactions:
Phosphoenolpyruvate <=> 3-Phosphonopyruvate (R00661, EC 5.4.2.9). Catalysed by phosphoenolpyruvate phosphomutase: 508851.189, 511589.140.
3-Phosphonopyruvate => Phosphonoacetaldehyde. 3-Phosphonopyruvate <=> Phosphonoacetaldehyde + CO2 (R04053, EC 4.1.1.82). Catalysed by phosphonopyruvate decarboxylase: 505965.50.

This pathway is Biosynthesis of various antibiotics - Trypanosoma cruzi.
KEGG pathway tcr00998
Class: Metabolism > Biosynthesis of other secondary metabolites
